EMBL GEMs Carnobacterium iners LMG26642: Membrane Metabolism
Organism: Carnobacterium iners LMG26642
9 reactions.
The model file names no subsystems; reactions are grouped by the subsystem or pathway that their identifiers have in BiGG, VMH, KEGG or MetaCyc, so a group may be only a fragment of its pathway.

reaction | equation | compartment | EC | gene rule | PMID
FASm220 | 3 H+ + (S)-Methylmalonyl-CoA + 2 NADPH + Arachidic acid → CO2 + CoA + H2O + 2 NADP+ + Methyl behenic acid | cytosol | - | - | -
FASm240 | 3 H+ + (S)-Methylmalonyl-CoA + 2 NADPH + Methyl behenic acid → CO2 + CoA + H2O + 2 NADP+ + Dimethyl lignoceric acid | cytosol | - | - | -
FASm260 | 3 H+ + (S)-Methylmalonyl-CoA + 2 NADPH + Dimethyl lignoceric acid → CO2 + CoA + H2O + 2 NADP+ + Tri-methyl hexacosanoate | cytosol | - | - | -
FASm280 | 3 H+ + (S)-Methylmalonyl-CoA + 2 NADPH + Tri-methyl hexacosanoate → CO2 + CoA + H2O + 2 NADP+ + Tetra-methyl octacosanoate | cytosol | - | - | -
PDIMAS | 2 H+ + 2 Tetra-methyl octacosanoate + Phthiocerol A → 2 H2O + Phthiocerol dimycocerosate A (Mtb) | cytosol | - | - | -
PREPTHS | 14 H+ + 2 Malonyl-CoA + 2 (S)-Methylmalonyl-CoA + 10 NADPH + Eicosanoyl-ACP (n-C20:0) → 2 CO2 + 4 CoA + 5 H2O + 10 NADP+ + Phthiocerol precursor bound ACP | cytosol | - | - | -
PREPHACPH | H2O + Phthiocerol precursor bound ACP → Acyl carrier protein + H+ + Phthiocerol precursor | cytosol | - | - | -
PHTHDLS | H+ + Phthiocerol precursor → CO2 + Phthiodolone | cytosol | - | - | -
PHTHS | S-Adenosyl-L-methionine + NADPH + Phthiodolone → S-Adenosyl-L-homocysteine + NADP+ + Phthiocerol A | cytosol | - | - | -